Organism: Candidatus Arsenophonus lipoptenae. Proteins placed by automatic annotation (unreviewed entries).

Member: 3-deoxy-manno-octulosonate-8-phosphatase (EC 3.1.3.45). Genes: kdsC (AUT07_00434, A0A109QB84)
  3-deoxy-alpha-D-manno-2-octulosonate-8-phosphate + H2O = 3-deoxy-alpha-D-manno-oct-2-ulosonate + phosphate [RHEA:11500]
Member: 3-deoxy-8-phosphooctulonate synthase (EC 2.5.1.55). Genes: kdsA (AUT07_00523, A0A0X9W718)
  D-arabinose 5-phosphate + phosphoenolpyruvate + H2O = 3-deoxy-alpha-D-manno-2-octulosonate-8-phosphate + phosphate [RHEA:14053]
Member: Kdo2-lipid IVA acyltransferase (EC 2.3.1.241). Genes: htrB (AUT07_00500, A0A0X9W703)
  an alpha-Kdo-(2->4)-alpha-Kdo-(2->6)-lipid IVA + a fatty acyl-[ACP] = an alpha-Kdo-(2->4)-alpha-Kdo-(2->6)-(acyl)-lipid IVA + holo-[ACP] [RHEA:69396]

Pathway: lipopolysaccharide biosynthesis (bacterial outer membrane biogenesis) in Candidatus Arsenophonus lipoptenae.
